Coenzyme metabolism > tetrapyrrol biosynthesis > protoporphyrin IX formation > protoporphyrinogen IX oxidase
Setaria italica, MapMan bin assignment (PLAZA 5.0)

Identifier: 7.12.4.3
Parent bin: Coenzyme metabolism > tetrapyrrol biosynthesis > protoporphyrin IX formation

Genes assigned to this bin (1):
- Seita.5G033900
